Organism: Corynebacterium choanae. Proteins placed by automatic annotation (unreviewed entries).

Sub-pathway: N(2)-acetyl-L-ornithine from L-glutamate
Step 1 of 4: amino-acid N-acetyltransferase (EC 2.3.1.1); glutamate N-acetyltransferase (EC 2.3.1.35). Genes: argJ (CCHOA_05315, A0A3G6J5Y0)
  L-glutamate + acetyl-CoA = N-acetyl-L-glutamate + CoA + H(+) [RHEA:24292]
  N(2)-acetyl-L-ornithine + L-glutamate = N-acetyl-L-glutamate + L-ornithine [RHEA:15349]
Step 2 of 4: acetylglutamate kinase (EC 2.7.2.8). Genes: argB (CCHOA_05320, A0A3G6J9A2)
  N-acetyl-L-glutamate + ATP = N-acetyl-L-glutamyl 5-phosphate + ADP [RHEA:14629]
Step 3 of 4: N-acetyl-gamma-glutamyl-phosphate reductase (EC 1.2.1.38). Genes: argC (CCHOA_05310, A0A3G6J692)
  N-acetyl-L-glutamate 5-semialdehyde + phosphate + NADP(+) = N-acetyl-L-glutamyl 5-phosphate + NADPH + H(+) [RHEA:21588]
Step 4 of 4: acetylornithine transaminase (EC 2.6.1.11). Genes: argD (CCHOA_05325, A0A3G6J6A1)
  N(2)-acetyl-L-ornithine + 2-oxoglutarate = N-acetyl-L-glutamate 5-semialdehyde + L-glutamate [RHEA:18049]

Sub-pathway: carbamoyl phosphate from bicarbonate
Step 1 of 1: carbamoyl-phosphate synthase (glutamine-hydrolyzing) (EC 6.3.5.5). Genes: carA (CCHOA_06295, A0A3G6J9T9)
  hydrogencarbonate + L-glutamine + 2 ATP + H2O = carbamoyl phosphate + L-glutamate + 2 ADP + phosphate + 2 H(+) [RHEA:18633]
  L-glutamine + H2O = L-glutamate + NH4(+) [RHEA:15889]
Step 1 of 1: carbamoyl-phosphate synthase (glutamine-hydrolyzing) (EC 6.3.5.5); carbamoyl-phosphate synthase (ammonia) (EC 6.3.4.16). Genes: carB (CCHOA_06290, A0A3G6J6F9)
  hydrogencarbonate + L-glutamine + 2 ATP + H2O = carbamoyl phosphate + L-glutamate + 2 ADP + phosphate + 2 H(+) [RHEA:18633]
  hydrogencarbonate + NH4(+) + 2 ATP = carbamoyl phosphate + 2 ADP + phosphate + 2 H(+) [RHEA:18029]

Sub-pathway: L-arginine from L-ornithine and carbamoyl phosphate
Step 2 of 3: argininosuccinate synthase (EC 6.3.4.5). Genes: argG (CCHOA_05345, A0A3G6J6T3)
  L-citrulline + L-aspartate + ATP = 2-(N(omega)-L-arginino)succinate + AMP + diphosphate + H(+) [RHEA:10932]
Step 3 of 3: argininosuccinate lyase (EC 4.3.2.1). Genes: argH (CCHOA_05350, A0A3G6JBG1)
  2-(N(omega)-L-arginino)succinate = fumarate + L-arginine [RHEA:24020]

Not placed at a step:
Other members. Genes: argR (CCHOA_05335, A0A3G6J5U3)

Pathway: L-arginine biosynthesis (amino-acid biosynthesis) in Corynebacterium choanae.
